Valine, leucine and isoleucine biosynthesis - Malaciobacter pacificus
KEGG pathway apai00290
Organism: Malaciobacter pacificus (Prokaryotes > Bacteria > Campylobacterota > Malaciobacter)
Genes are placed on KEGG's reference pathway by orthology. The organism may not use every step.
Class: Metabolism > Amino acid metabolism

Valine/isoleucine biosynthesis, pyruvate => valine / 2-oxobutanoate => isoleucine (module M00019, complete in this genome)
1. Pyruvate => (S)-2-Acetolactate. (S)-2-Acetolactate + CO2 <=> 2 Pyruvate (R00226, EC 2.2.1.6). Catalysed by acetolactate synthase I/II/III large subunit: ilvI (APAC_1452), als (APAC_2570); acetolactate synthase I/III small subunit: ilvH (APAC_1451).
2. (S)-2-Acetolactate <=> 3-Hydroxy-3-methyl-2-oxobutanoic acid (R05071, EC 1.1.1.86). Catalysed by ketol-acid reductoisomerase: ilvC (APAC_2283).
3. 3-Hydroxy-3-methyl-2-oxobutanoic acid <=> (R)-2,3-Dihydroxy-3-methylbutanoate. (R)-2,3-Dihydroxy-3-methylbutanoate + NADP+ <=> 3-Hydroxy-3-methyl-2-oxobutanoic acid + NADPH + H+ (R04440, EC 1.1.1.86). Catalysed by ketol-acid reductoisomerase: ilvC.
- Alternative to steps 2-3: (S)-2-Acetolactate => (R)-2,3-Dihydroxy-3-methylbutanoate. (R)-2,3-Dihydroxy-3-methylbutanoate + NADP+ <=> (S)-2-Acetolactate + NADPH + H+ (R04439, EC 1.1.1.86). Catalysed by ketol-acid reductoisomerase: ilvC.
4. (R)-2,3-Dihydroxy-3-methylbutanoate => 3-Methyl-2-oxobutanoic acid. (R)-2,3-Dihydroxy-3-methylbutanoate <=> 3-Methyl-2-oxobutanoic acid + H2O (R04441, EC 4.2.1.9). Catalysed by dihydroxy-acid dehydratase: ilvD (APAC_2400).
5. 3-Methyl-2-oxobutanoic acid => L-Valine. L-Valine + 2-Oxoglutarate <=> 3-Methyl-2-oxobutanoic acid + L-Glutamate (R01214, EC 2.6.1.42). Catalysed by branched-chain amino acid aminotransferase: ilvE (APAC_0152).
6. New starting compound: 2-Oxobutanoate => (S)-2-Aceto-2-hydroxybutanoate. Pyruvate + 2-Oxobutanoate <=> (S)-2-Aceto-2-hydroxybutanoate + CO2 (R08648, EC 2.2.1.6). Catalysed by acetolactate synthase I/II/III large subunit: ilvI, als; acetolactate synthase I/III small subunit: ilvH.
7. (S)-2-Aceto-2-hydroxybutanoate <=> (R)-3-Hydroxy-3-methyl-2-oxopentanoate (R05069, EC 1.1.1.86). Catalysed by ketol-acid reductoisomerase: ilvC.
8. (R)-3-Hydroxy-3-methyl-2-oxopentanoate <=> (R)-2,3-Dihydroxy-3-methylpentanoate. (R)-2,3-Dihydroxy-3-methylpentanoate + NADP+ <=> (R)-3-Hydroxy-3-methyl-2-oxopentanoate + NADPH + H+ (R05068, EC 1.1.1.86). Catalysed by ketol-acid reductoisomerase: ilvC.
9. (R)-2,3-Dihydroxy-3-methylpentanoate => (S)-3-Methyl-2-oxopentanoic acid. (R)-2,3-Dihydroxy-3-methylpentanoate <=> (S)-3-Methyl-2-oxopentanoic acid + H2O (R05070, EC 4.2.1.9). Catalysed by dihydroxy-acid dehydratase: ilvD.
10. (S)-3-Methyl-2-oxopentanoic acid => L-Isoleucine. L-Isoleucine + 2-Oxoglutarate <=> (S)-3-Methyl-2-oxopentanoic acid + L-Glutamate (R02199, EC 2.6.1.42). Catalysed by branched-chain amino acid aminotransferase: ilvE.

Leucine biosynthesis, 2-oxoisovalerate => 2-oxoisocaproate (module M00432, complete in this genome)
1. 3-Methyl-2-oxobutanoic acid + Acetyl-CoA => alpha-Isopropylmalate. alpha-Isopropylmalate + CoA <=> Acetyl-CoA + 3-Methyl-2-oxobutanoic acid + H2O (R01213, EC 2.3.3.13). Catalysed by 2-isopropylmalate synthase: leuA (APAC_0500).
2. alpha-Isopropylmalate <=> (2R,3S)-3-Isopropylmalate. alpha-Isopropylmalate <=> 2-Isopropylmaleate + H2O (R03968, EC 4.2.1.33). Catalysed by 3-isopropylmalate/(R)-2-methylmalate dehydratase large subunit: leuC (APAC_0194); 3-isopropylmalate/(R)-2-methylmalate dehydratase small subunit: leuD (APAC_1092). Then: (2R,3S)-3-Isopropylmalate <=> 2-Isopropylmaleate + H2O (R04001, EC 4.2.1.33). Catalysed by 3-isopropylmalate/(R)-2-methylmalate dehydratase large subunit: leuC; 3-isopropylmalate/(R)-2-methylmalate dehydratase small subunit: leuD.
3. (2R,3S)-3-Isopropylmalate => 4-Methyl-2-oxopentanoate. (2R,3S)-3-Isopropylmalate + NAD+ <=> (2S)-2-Isopropyl-3-oxosuccinate + NADH + H+ (R04426, EC 1.1.1.85). Catalysed by 3-isopropylmalate dehydrogenase: leuB (APAC_1093). Then: 4-Methyl-2-oxopentanoate + CO2 <=> (2S)-2-Isopropyl-3-oxosuccinate (R01652). Non-enzymatic.

Isoleucine biosynthesis, pyruvate => 2-oxobutanoate (module M00535, partly present)
1. Pyruvate => (R)-2-Methylmalate. Reaction R07399. No gene is listed for this step.
2. (R)-2-Methylmalate => 2-Methylmaleate. (R)-2-Methylmalate <=> 2-Methylmaleate + H2O (R03896, EC 4.2.1.35). Catalysed by 3-isopropylmalate/(R)-2-methylmalate dehydratase large subunit: leuC; 3-isopropylmalate/(R)-2-methylmalate dehydratase small subunit: leuD.
3. 2-Methylmaleate => D-erythro-3-Methylmalate. 2-Methylmaleate + H2O <=> D-erythro-3-Methylmalate (R03898, EC 4.2.1.35). Catalysed by 3-isopropylmalate/(R)-2-methylmalate dehydratase large subunit: leuC; 3-isopropylmalate/(R)-2-methylmalate dehydratase small subunit: leuD.
4. D-erythro-3-Methylmalate => 2-Oxobutanoate. 2-Oxobutanoate + CO2 + NADH + H+ <=> D-erythro-3-Methylmalate + NAD+ (R00994, EC 1.1.1.85). Catalysed by 3-isopropylmalate dehydrogenase: leuB.

Further reactions
- L-Threonine => 2-Oxobutanoate. L-Threonine <=> 2-Oxobutanoate + Ammonia (R00996, EC 4.3.1.19). Catalysed by threonine dehydratase: ilvA (APAC_0336).
- L-Leucine <=> 4-Methyl-2-oxopentanoate. L-Leucine + 2-Oxoglutarate <=> 4-Methyl-2-oxopentanoate + L-Glutamate (R01090, EC 2.6.1.42). Catalysed by branched-chain amino acid aminotransferase: ilvE.

Modules complete in this genome
- Valine/isoleucine biosynthesis, pyruvate => valine / 2-oxobutanoate => isoleucine (M00019)
- Isoleucine biosynthesis, threonine => 2-oxobutanoate => isoleucine (M00570)
- Leucine biosynthesis, 2-oxoisovalerate => 2-oxoisocaproate (M00432)
